MapMan bin: Coenzyme metabolism > molybdenum cofactor biosynthesis > molybdopterin biosynthesis > molybdopterin synthase complex > catalytic component CNX6
Species: Punica granatum
Database: MapMan bin assignment (PLAZA 5.0)
Identifier: 7.1.2.2.1
Parent bin: Coenzyme metabolism > molybdenum cofactor biosynthesis > molybdopterin biosynthesis > molybdopterin synthase complex

Genes assigned to this bin (1):
- PGR119G0271
